Dimethylallyl diphosphate biosynthesis in Segetibacter aerophilus

Class: Isoprenoid biosynthesis. Proteins placed by automatic annotation (unreviewed entries).

Other members. Genes: idi (SAE01_41320, A0A512BI31)
